Organism: Komagataella phaffii CBS 7435. Proteins placed by automatic annotation (unreviewed entries).

Member: gamma-glutamyltransferase (EC 2.3.2.2); glutathione gamma-glutamate hydrolase (EC 3.4.19.13). Genes: ECM38 (PP7435_Chr3-0644, F2QW23)
  an N-terminal (5-L-glutamyl)-[peptide] + an alpha-amino acid = 5-L-glutamyl amino acid + an N-terminal L-alpha-aminoacyl-[peptide] [RHEA:23904]
  glutathione + H2O = L-cysteinylglycine + L-glutamate [RHEA:28807]
  an S-substituted glutathione + H2O = an S-substituted L-cysteinylglycine + L-glutamate [RHEA:59468]

Pathway: glutathione metabolism (sulfur metabolism) in Komagataella phaffii CBS 7435.
